Organism: Eubacterium maltosivorans. Proteins placed by automatic annotation (unreviewed entries).

Sub-pathway: acetyl-CoA from acetate
Step 1 of 2: acetate kinase (EC 2.7.2.1). Genes: ackA (CPZ25_020170, A0A4P9CFG8)
  acetate + ATP = acetyl phosphate + ADP [RHEA:11352]

Pathway: acetyl-CoA biosynthesis (metabolic intermediate biosynthesis) in Eubacterium maltosivorans.
